very long chain fatty acid biosynthesis I

Organism: Prunus avium
Source: SweetcherryCyc enzyme list, placed on PMN pathways by enzyme name (computationally predicted pathway/genome database)

Steps:
1. a very-long-chain 2,3,4-saturated fatty acyl CoA + malonyl-CoA => a very-long-chain 3-oxoacyl-CoA + CO2 + coenzyme A (EC 2.3.1.199; RXN-7697)
   enzyme: very-long-chain 3-ketoacyl-CoA synthase, encoded by PAV_SC0000700.1_G1880.1.MK, PAV_SC0000704.1_G200.1.MK, PAV_SC0000093.1_G600.1.MK, PAV_SC0000100.1_G550.1.MK, PAV_SC0000100.1_G580.1.MK, PAV_SC0000998.1_G060.1.MK, PAV_SC0001106.1_G050.1.MK, PAV_SC0000131.1_G390.1.MK, PAV_SC0000174.1_G320.1.MK, PAV_SC0001405.1_G120.1.MK, PAV_SC0001623.1_G010.1.MK, PAV_SC0001623.1_G140.1.MK, PAV_SC0000348.1_G1060.1.MK, PAV_SC0000404.1_G090.1.MK, PAV_SC0002286.1_G210.1.MK, PAV_SC0002304.1_G100.1.BR, PAV_SC0002456.1_G180.1.MK, PAV_CO4062643.1_G010.1.MK, PAV_SC0000551.1_G150.1.MK, PAV_SC0000554.1_G2120.1.MK, PAV_SC0000554.1_G2130.1.MK, PAV_SC0000554.1_G2140.1.MK, PAV_SC0000554.1_G2150.1.BR, PAV_SC0000554.1_G2180.1.MK, PAV_SC0002963.1_G030.1.MK, PAV_SC0000567.1_G1250.1.MK, PAV_SC0000586.1_G950.1.MK, PAV_SC0004354.1_G120.1.MK
2. a very-long-chain 3-oxoacyl-CoA + NADPH + H+ => a very-long-chain (3R)-3-hydroxyacyl-CoA + NADP+ (EC 1.1.1.330; RXN-7698)
   enzyme: very-long-chain 3-oxoacyl-CoA reductase, encoded by PAV_SC0000652.1_G210.1.MK, PAV_SC0000747.1_G050.1.MK, PAV_SC0000747.1_G060.1.MK, PAV_SC0000780.1_G240.1.MK, PAV_SC0000886.1_G120.1.MK, PAV_SC0000886.1_G130.1.MK, PAV_SC0000886.1_G150.1.MK, PAV_SC0001309.1_G1400.1.MK, PAV_SC0001405.1_G1250.1.MK, PAV_CO3990071.1_G010.1.MK, PAV_CO4017895.1_G010.1.MK, PAV_CO4021227.1_G010.1.BR
3. a very-long-chain (3R)-3-hydroxyacyl-CoA => a very-long-chain (2E)-2-enoyl-CoA + H2O (EC 4.2.1.134; RXN-11750)
   enzyme: very-long-chain 3-hydroxyacyl-CoA dehydratase, encoded by PAV_SC0000862.1_G120.1.MK, PAV_SC0001524.1_G030.1.MK
4. a very-long-chain (2E)-2-enoyl-CoA + NADPH + H+ => a very-long-chain 2,3,4-saturated fatty acyl CoA + NADP+ (EC 1.3.1.93; RXN-7711)
   enzyme: very-long-chain enoyl-CoA reductase, encoded by PAV_SC0000554.1_G1020.1.MK

Genes (43): PAV_SC0000700.1_G1880.1.MK, PAV_SC0000704.1_G200.1.MK, PAV_SC0000093.1_G600.1.MK, PAV_SC0000100.1_G550.1.MK, PAV_SC0000100.1_G580.1.MK, KCS20, PAV_SC0001106.1_G050.1.MK, KCS10, KCS21, PAV_SC0001405.1_G120.1.MK, PAV_SC0001623.1_G010.1.MK, PAV_SC0001623.1_G140.1.MK, PAV_SC0000348.1_G1060.1.MK, PAV_SC0000404.1_G090.1.MK, PAV_SC0002286.1_G210.1.MK, PAV_SC0002304.1_G100.1.BR, CER2, PAV_CO4062643.1_G010.1.MK, PAV_SC0000551.1_G150.1.MK, PAV_SC0000554.1_G2120.1.MK, PAV_SC0000554.1_G2130.1.MK, PAV_SC0000554.1_G2140.1.MK, PAV_SC0000554.1_G2150.1.BR, PAV_SC0000554.1_G2180.1.MK, PAV_SC0002963.1_G030.1.MK, PAV_SC0000567.1_G1250.1.MK, KCS1, PAV_SC0004354.1_G120.1.MK, PAV_SC0000652.1_G210.1.MK, PAV_SC0000747.1_G050.1.MK, PAV_SC0000747.1_G060.1.MK, PAV_SC0000780.1_G240.1.MK, PAV_SC0000886.1_G120.1.MK, PAV_SC0000886.1_G130.1.MK, PAV_SC0000886.1_G150.1.MK, PAV_SC0001309.1_G1400.1.MK, PAV_SC0001405.1_G1250.1.MK, PAV_CO3990071.1_G010.1.MK, PAV_CO4017895.1_G010.1.MK, PAV_CO4021227.1_G010.1.BR, PAV_SC0000862.1_G120.1.MK, PAV_SC0001524.1_G030.1.MK, PAV_SC0000554.1_G1020.1.MK

Identifier: PWY-5080
Synonyms: VLCFAs biosynthesis I; VLCFAs biosynthesis
Pathway class: Fatty Acid Biosynthesis
Evidence in the reference record: computational

Summary (from the reference record of this pathway):
A significant amount of the fatty acids synthesized in animals by the cytosolic enzyme complex fatty acid synthase (FAS) or taken up by the diet are further elongated into very long chain fatty acids (VLCFAs), which are at least 22 carbons in length. VLCFAs are also important in plants, where they are the main constituents of hydrophobic polymers (such as cuticular waxes, seed oils and membrane sphigolipids) that prevent dessication at the leaf surface and provide stability to pollen grains [PMID 15277688]. VLCFAs are synthesized in the endoplasmic reticulum by sequential addition of C2 moieties from malonyl-CoA to preformed C18 acyl groups derived from the de novo fatty acid biosynthesis pathway. Each elongation cycle is composed of 4 reactions, similar to that of de novo fatty acid biosynthesis, condensation of a long-chain acyl-CoA and malonyl-CoA to form a 3-oxoacyl-CoA, reduction to a 3-hydroxyacyl-CoA, dehydration to a trans-2,3-dehydroacyl-CoA, and a final reduction to yield a chain-elongated fatty acyl-CoA [PMID 16564093]. Unlike in de novo fatty acid biosynthesis, malonyl-CoA rather than a malonyl-[acp] is used in the condensing reaction. The elongation cycle is catalyzed by a membrane-bound enzyme complex, the elongase [PMID 10907783], which is composed of four enzymes, 3-ketoacyl-CoA synthase or condensing enzyme [PMID 11341960], 3-ketoacyl-CoA reductase, 3-hydroxyacyl-CoA dehydratase and enoyl-CoA reductase [PMID 15829606]. Substrate and tissue specificity of VLCFAs elongation is determined by the condensing enzyme, which catalyzes the rate-limiting reaction. Both saturated and unsaturated fatty acids are elongated via this pathway. Both NADPH and NADH were shown used as the effective reducing power in the two reduction steps, however in many reported cases NADPH is the 'preferred' reductant (reviewed in [PMID 8190743] and [PMID 16564093]).
